Glycolysis / Gluconeogenesis in Marivita geojedonensis DPG 138
Subsystem of EMBL GEMs Marivita geojedonensis DPG 138, a genome-scale metabolic model of Marivita geojedonensis DPG 138. It holds 25 reactions and 33 genes.
The model file names no subsystems; reactions are grouped by the subsystem or pathway that their identifiers have in BiGG, VMH, KEGG or MetaCyc, so a group may be only a fragment of its pathway.

1. Enolase (ENO), EC 4.2.1.11
   D-Glycerate 2-phosphate <=> H2O + Phosphoenolpyruvate  (cytosol)
   Genes: WP_085637326.1

2. Pyruvate kinase (PYK), EC 2.7.1.40
   ADP + H+ + Phosphoenolpyruvate => ATP + Pyruvate  (cytosol)
   Genes: WP_085635734.1 or WP_085640999.1

3. L-lactate dehydrogenase (LDH_L), EC 1.1.1.27
   L-Lactate + NAD+ <=> H+ + NADH + Pyruvate  (cytosol)

4. Pyruvate dehydrogenase (PDH), EC 2.3.1.12
   CoA + NAD+ + Pyruvate => Acetyl-CoA + CO2 + NADH  (cytosol)
   Genes: (WP_085634706.1 and WP_085636509.1 and WP_085636511.1) or (WP_085636507.1 and WP_085636509.1 and WP_085636511.1)

5. Phosphoenolpyruvate synthase (PPS), EC 2.7.9.2
   ATP + H2O + Pyruvate => AMP + 2 H+ + Phosphoenolpyruvate + Phosphate  (cytosol)
   Genes: WP_085637027.1

6. Glucose 6 phosphate isomerase (G6PI3), EC 5.3.1.9
   Beta D glucose 6 phosphate <=> D-Fructose 6-phosphate  (cytosol)
   Genes: WP_085637353.1

7. Fructose 6-phosphate aldolase (F6PA), EC 4.1.2
   D-Fructose 6-phosphate <=> Dihydroxyacetone + Glyceraldehyde 3-phosphate  (cytosol)
   Genes: WP_085637689.1

8. Fructose-bisphosphate aldolase (FBA), EC 4.1.2.13
   D-Fructose 1,6-bisphosphate <=> Dihydroxyacetone phosphate + Glyceraldehyde 3-phosphate  (cytosol)
   Genes: WP_085636428.1 or WP_085637722.1

9. Triose-phosphate isomerase (TPI), EC 5.3.1.1
   Dihydroxyacetone phosphate <=> Glyceraldehyde 3-phosphate  (cytosol)
   Genes: WP_085635745.1 or WP_085635818.1

10. Glyceraldehyde-3-phosphate dehydrogenase (GAPD), EC 1.2.1.59
   Glyceraldehyde 3-phosphate + NAD+ + Phosphate <=> 3-Phospho-D-glyceroyl phosphate + H+ + NADH  (cytosol)
   Genes: WP_085638838.1 or WP_085638857.1 or WP_085641315.1

11. Glyceraldehyde-3-phosphate dehydrogenase (NAD(P)+) (phosphorylating) (GAPDi_nadp), EC 1.2.1.59
   3-Phospho-D-glyceroyl phosphate + H+ + NADPH => Glyceraldehyde 3-phosphate + NADP+ + Phosphate  (cytosol)
   Genes: WP_085638838.1 or WP_085638857.1

12. Phosphoglycerate kinase (PGK), EC 2.7.2.3
   3-Phospho-D-glycerate + ATP <=> 3-Phospho-D-glyceroyl phosphate + ADP  (cytosol)
   Genes: WP_085635745.1

13. Phosphofructokinase (PFK), EC 2.7.1.11
   ATP + D-Fructose 6-phosphate => ADP + D-Fructose 1,6-bisphosphate + H+  (cytosol)
   Genes: WP_085637020.1

14. Fructose-bisphosphatase (FBP), EC 3.1.3.11
   D-Fructose 1,6-bisphosphate + H2O => D-Fructose 6-phosphate + Phosphate  (cytosol)
   Genes: WP_085640409.1 or WP_085640539.1

15. Glucose-6-phosphate isomerase (PGI), EC 5.3.1.9
   D-Glucose 6-phosphate <=> D-Fructose 6-phosphate  (cytosol)
   Genes: WP_085637353.1

16. Glycine-cleavage complex (GCCc), EC 1.8.1.4
   NAD+ + Dihydrolipolprotein => H+ + NADH + Lipoylprotein  (cytosol)
   Genes: WP_085635524.1

17. Hexokinase (D-glucose:ATP) (HEX1), EC 2.7.1.2
   ATP + D-Glucose => ADP + D-Glucose 6-phosphate + H+  (cytosol)
   Genes: WP_085635684.1 or WP_085638909.1

18. PEPCK re (PEPCK_re), EC 4.1.1.32
   GTP + Oxaloacetate => CO2 + GDP + Phosphoenolpyruvate  (cytosol)
   Genes: WP_085634658.1

19. Phosphoglycerate mutase (PGM), EC 5.4.2.12
   D-Glycerate 2-phosphate <=> 3-Phospho-D-glycerate  (cytosol)
   Genes: WP_085636765.1 or WP_085638032.1

20. 1,4-alpha-glucan branching enzyme (glycogen -> bglycogen) (GLBRAN2), EC 2.4.1.18
   Glycogen => Branching glycogen  (cytosol)
   Genes: WP_085634714.1

21. Glycogen phosphorylase (GLCP2), EC 2.4.1.1
   Branching glycogen + Phosphate => D-Glucose 1-phosphate  (cytosol)
   Genes: WP_085635218.1

22. Glucose-1-phosphate adenylyltransferase (GLGC), EC 2.7.7.27
   ATP + D-Glucose 1-phosphate + H+ => ADPglucose + Diphosphate  (cytosol)
   Genes: WP_085634715.1 or WP_085634957.1

23. Glycogen synthase (ADPGlc) (GLCS1), EC 2.4.1.21
   ADPglucose => ADP + Glycogen + H+  (cytosol)
   Genes: WP_085634716.1 or WP_085636036.1

24. Glycogen phosphorylase (GLCP)
   Glycogen + Phosphate => D-Glucose 1-phosphate  (cytosol)
   Genes: WP_085634714.1 or WP_085635218.1

25. Glycogen debranching enzyme (bglycogen -> glycogen) (GLDBRAN2), EC 2.4.1.18
   Branching glycogen => Glycogen  (cytosol)
   Genes: WP_085634717.1